Heme biosynthesis in Alkalicoccobacillus gibsonii FJAT-10019

Genome GCA_001719185.1 (Bacilli); 12 of 14 orthologous groups present.

- GlnS, Glutamyl-tRNA synthetase (COG0008; EC 6.1.1.17): BGM20_15405 (AOL31911.1, 483 aa)
- HemA, Glutamyl-tRNA reductase (COG0373; EC 1.2.1.70): BGM20_08015 (AOL30581.1, 455 aa)
- HemL, Glutamate-1-semialdehyde aminotransferase (COG0001; EC 5.4.3.8): BGM20_07990 (AOL30577.1, 430 aa), BGM20_19525 (AOL32651.1, 429 aa)
- HemB, Delta-aminolevulinic acid dehydratase (porphobilinogen synthase) (COG0113; EC 4.2.1.24): BGM20_07995 (AOL30578.1, 324 aa)
- HemC, Porphobilinogen deaminase (COG0181; EC 2.5.1.61): BGM20_08005 (AOL32995.1, 313 aa)
- HemD, Uroporphyrinogen-III synthase (COG1587; EC 4.2.1.75): BGM20_00395 (AOL29163.1, 270 aa), BGM20_08000 (AOL30579.1, 262 aa), BGM20_16695 (AOL32131.1, 481 aa)
- HemE, Uroporphyrinogen-III decarboxylase (COG0407; EC 4.1.1.37): BGM20_20335 (AOL32784.1, 353 aa)
- HemN, Coproporphyrinogen III oxidase, SAM-dependent (COG0635; EC 1.3.98.3): BGM20_06525 (AOL30303.1, 379 aa), BGM20_20185 (AOL32755.1, 501 aa)
- FldA, Protoporphyrinogen IX dehydrogenase (menaquionone) (COG0716; EC 1.3.5.3): BGM20_01440 (AOL29363.1, 158 aa), BGM20_01450 (AOL29365.1, 151 aa)
- HemY, Protoporphyrinogen IX oxidase (COG1232; EC 1.3.3.4): BGM20_20345 (AOL32786.1, 470 aa)
- HemH, Protoheme ferro-lyase (ferrochelatase) (COG0276; EC 4.99.1.1): BGM20_20340 (AOL32785.1, 310 aa)
- CysG2, Siroheme synthase (precorrin-2 oxidase/ferrochelatase domain) (COG1648; EC 1.3.1.76): BGM20_02205 (AOL29507.1, 162 aa)
Not found in this genome: HemF (COG0408), HemJ (COG1981)
